Predicted complex DNAJC30-NDUFB2
Organism: Homo sapiens
Complex Portal accession: CPX-20193

Components:
NDUFB2 (NADH dehydrogenase [ubiquinone] 1 beta subcomplex subunit 2, mitochondrial, UniProt O95178)
DNAJC30 (DnaJ homolog subfamily C member 30, mitochondrial, UniProt Q96LL9)

hu.MAP: huMAP3_02298.1
Evidence: machine learning method evidence used in automatic assertion (ECO:0008004)